pyrimidine deoxyribonucleotides de novo biosynthesis I

Organism: Phaseolus vulgaris
Source: CommonbeanCyc enzyme list, placed on PMN pathways by enzyme name (computationally predicted pathway/genome database)

Identifier: PWY-7184
Pathway class: Metabolic Clusters; Pyrimidine Deoxyribonucleotide De Novo Biosynthesis
Part of: superpathway of pyrimidine deoxyribonucleotides de novo biosynthesis; superpathway of pyrimidine deoxyribonucleotides de novo biosynthesis (E. coli)
Evidence in the reference record: experimental

Summary (from the reference record of this pathway):
General Background Pyrimidine and purine nucleoside triphosphates are the activated precursors of DNA and RNA. The pyrimidine deoxyribonucleoside triphosphates dCTP and dTTP are incorporated into DNA while the ribonucleoside triphosphates CTP and UTP are incorporated into RNA. In addition, their diphosphates form activated derivatives of other molecules, such as UDP-α-D-glucose, CMP-3-deoxy-β-D-manno-octulosonate and dTDP-α-D-fucopyranose, for use in biosynthesis of polysaccharides, glycoproteins and phospholipids [PMID 9576794, 12369616, 16024685, 16669783]. In addition to de novo biosynthesis, salvage pathways reutilize exogenous free bases and nucleosides and some of the resulting pyrimidine nucleotides can enter the de novo biosynthesis pathways (see pyrimidine ribonucleosides salvage I, pyrimidine nucleobases salvage I and pyrimidine deoxyribonucleosides salvage). The de novo biosynthetic pathways consume relatively large amounts of high energy phosphate and reducing power, and thus organisms prefer to use salvage pathways when possible. However, the de novo biosynthetic pathways are necessary when exogenous precursors are limiting. In order to conserve resources, the de novo pathways are regulated both by allosteric enzymes and at the gene expression level. These essential, evolutionarily conserved biosynthetic and salvage pathways are found in both prokaryotes and eukaryotes. About This Pathway The pathway shown here illustrates the most common route in which pyrimidine ribonucleotides (CDP and UDP) are converted to their corresponding deoxyribonucleotides, and the DNA-specific thymine deoxyribonucleoside triphosphate dTTP is formed. It is found in archaea, bacteria, fungi, plants and animals. Deoxyribonucleotides are synthesized by reduction of ribonucleotides at the C2' position, which in this pathway is catalyzed by the rate-limiting enzyme EC 1.17.4.1, ribonucleoside-diphosphate reductase. Since this enzyme, which plays a central role in DNA replication and repair, can only perform the reduction of nucleoside-diphosphates, the conversion of the product of de novo biosynthesis, UMP, to a deoxyuridine form requires phosphorylation to UDP followed by reduction to dUDP. Likewise, reduction of the first cytidine-nucleotide that is formed de novo, CTP, to a deoxycytidine form requires dephosphorylation to CDP followed by reduction to dCDP. Formation of the DNA-specific end product dTTP requires reductive methylation of dUMP to dTMP by 5,10-methylenetetrahydropteroyl mono-L-glutamate catalyzed by thymidylate synthase, EC 2.1.1.45 (some organisms have an alternative enzyme, as described in pyrimidine deoxyribonucleotides de novo biosynthesis III). The enzyme only accepts the mono-phosphorylated form dUMP. Thus, the first deoxyuridine nucleotide that is formed, dUDP, needs to be converted to the monophosphate form before it can be reduced/methylated. This is achieved in two steps - phosphorylation to dUTP, followed by the removal of a diphosphate group, resulting in dUMP. Once dTMP is formed, two phosphorylations follow to form dTTP. The first step is catalyzed by the highly specific thymidylate kinase, while the second step is catalyzed by the broad substrate range enzyme nucleoside diphosphate kinase. In organisms that contain the enzyme dCTP deaminase (EC 3.5.4.13"), a second route forms dUMP from dCDP (see pyrimidine deoxyribonucleotides de novo biosynthesis II).

Reaction steps:
1. UDP + a reduced thioredoxin => dUDP + an oxidized thioredoxin + H2O (EC 1.17.4.1; UDPREDUCT-RXN)
   enzyme: ribonucleoside-diphosphate reductase, encoded by Phvul.002G267900, Phvul.001G190100, Phvul.001G093300, Phvul.009G115100
2. ATP + dUDP => ADP + dUTP (EC 2.7.4.6; DUDPKIN-RXN)
   no enzyme is linked to this step in the database
3. dUTP + H2O => H+ + dUMP + diphosphate (EC 3.6.1.23, 3.6.1.9; DUTP-PYROP-RXN)
   enzyme: dUTP diphosphatase, encoded by Phvul.008G243100
4. a 5,10-methylenetetrahydrofolate + dUMP => dTMP + a 7,8-dihydrofolate (EC 2.1.1.45; THYMIDYLATESYN-RXN)
   enzyme: thymidylate synthase, encoded by Phvul.009G022100, Phvul.011G043000
5. ATP + dTMP => ADP + dTDP (EC 2.7.4.12, 2.7.4.13, 2.7.4.9; DTMPKI-RXN)
   enzyme: dTMP kinase, encoded by Phvul.005G072200
6. ATP + dTDP => ADP + dTTP (EC 2.7.4.6; DTDPKIN-RXN)
   no enzyme is linked to this step in the database
7. H2O + CTP => H+ + phosphate + CDP (EC 3.6.1.15; RXN-12195)
   no enzyme is linked to this step in the database
8. CDP + a reduced thioredoxin => dCDP + an oxidized thioredoxin + H2O (EC 1.17.4.1; CDPREDUCT-RXN)
   enzyme: ribonucleoside-diphosphate reductase, encoded by Phvul.002G267900, Phvul.001G190100, Phvul.001G093300, Phvul.009G115100
9. ATP + dCDP => ADP + dCTP (EC 2.7.4.6; DCDPKIN-RXN)
   no enzyme is linked to this step in the database

Genes (8): Phvul.002G267900, Phvul.001G190100, Phvul.001G093300, Phvul.009G115100, Phvul.008G243100, Phvul.009G022100, Phvul.011G043000, Phvul.005G072200
